Gut microbiome atlas model msp_0160: Primary bile acid biosynthesis
Organism: [Faecalitalea] sp. UBA637 (metagenomic species pangenome msp_0160)
5 reactions.
The model file names no subsystems; reactions are grouped by the subsystem or pathway that their identifiers have in BiGG, VMH, KEGG or MetaCyc, so a group may be only a fragment of its pathway.

1. Taurocholate amidohydrolase (rxn02015), EC 3.5.1.24
   H2O + Taurocholate <=> Taurine + Cholate  (cytosol)

2. chenodeoxycholoyltaurine amidohydrolase (rxn02796), EC 3.5.1.24, 3.5.1.74
   H2O + Taurochenodeoxycholate <=> Taurine + Chenodiol  (cytosol)

3. Glycochenodeoxycholate amidohydrolase (rxn02795), EC 3.5.1.24
   H2O + Glycochenodeoxycholate <=> Glycine + Chenodiol  (cytosol)

4. Glycocholate amidohydrolase (rxn04068), EC 3.5.1.24
   H2O + Glycocholate <=> Glycine + Cholate  (cytosol)

5. 3alpha,7alpha-dihydroxy-5beta-cholestanate,NADPH:oxygenoxidoreductase (26-hydroxylating) (rxn13953), EC 1.14.13.15
   NADPH + O2 + H+ + 3alpha,7alpha-Dihydroxy-5beta-cholestan-26-al <=> H2O + NADP + 3alpha,7alpha-Dihydroxy-5beta-cholestanate  (cytosol)